Organism: Rattus norvegicus (translated from human by orthology)

Regulation collected from pathway and interaction resources:
- Binding partners, no direction known: Fech [HINT, HPRD, IntAct; PMID 12480705, 30765471]

Target: Abcb7
Identifier: A0A0G2K866